MapMan bin: RNA processing > RNA 3'-end processing > mRNA polyadenylation > Cleavage Stimulatory Factor (CstF) complex > component CstF50
Species: Oryza alta
Database: MapMan bin assignment (PLAZA 5.0)
Identifier: 16.3.1.3.3
Parent bin: RNA processing > RNA 3'-end processing > mRNA polyadenylation > Cleavage Stimulatory Factor (CstF) complex

Genes assigned to this bin (2):
- GWHGAZTO026744
- GWHGAZTO076638
